Organism: Erwiniaceae bacterium PD-1, genome GCA_013285385.1 (Gammaproteobacteria); 6 of 6 orthologous groups of one pathway present.

- RnfA, Na+-translocating ferredoxin:NAD+ oxidoreductase RNF, RnfA subunit (COG4657; EC 7.2.1.2): PMPD1_2136 (QKJ87082.1, 193 aa)
- RnfB, Na+-translocating ferredoxin:NAD+ oxidoreductase RNF, RnfB subunit (COG2878; EC 7.2.1.2): PMPD1_2135 (QKJ87081.1, 192 aa)
- RnfC, Na+-translocating ferredoxin:NAD+ oxidoreductase  RNF, RnfC subunit (COG4656; EC 7.2.1.2): PMPD1_2134 (QKJ87080.1, 651 aa)
- RnfD, Na+-translocating ferredoxin:NAD+ oxidoreductase  RNF, RnfD subunit (COG4658; EC 7.2.1.2): PMPD1_2133 (QKJ87079.1, 352 aa)
- RnfE, Na+-translocating ferredoxin:NAD+ oxidoreductase  RNF, RnfE subunit (COG4660; EC 7.2.1.2): PMPD1_2131 (QKJ87077.1, 232 aa)
- RnfG, Na+-translocating ferredoxin:NAD+ oxidoreductase RNF, RnfG subunit (COG4659; EC 7.2.1.2): PMPD1_2132 (QKJ87078.1, 210 aa)

Pathway or system: Na+-translocating Fd:NADH oxidoreductase.
